Target: NP+001092197
Organism: Rattus norvegicus (translated from human by orthology)
Identifier: NP_001092197

Regulation collected from pathway and interaction resources:
Phosphorylation at Ser166 by Mtor [HPRD, PhosphoSite, phosphoELM]